Pathway: Pantothenate and CoA biosynthesis - Patella vulgata (common limpet)
KEGG pathway pvul00770
Organism: Patella vulgata (common limpet) (Eukaryotes > Animals > other Protostomes > Mollusks)
The steps and any description are KEGG's general ones. This genome's genes are matched to them by orthology.
Only part of this genome's gene assignments is listed here.
Class: Metabolism > Metabolism of cofactors and vitamins

[Coenzyme A biosynthesis, pantothenate => CoA (module M00120, complete in this genome)]
(1) Pantothenate => D-4'-Phosphopantothenate. ATP + Pantothenate <=> ADP + D-4'-Phosphopantothenate (R03018, EC 2.7.1.33). Catalysed by type II pantothenate kinase: 126814774.
(2) D-4'-Phosphopantothenate => (R)-4'-Phosphopantothenoyl-L-cysteine. ATP + D-4'-Phosphopantothenate + L-Cysteine <=> AMP + Diphosphate + (R)-4'-Phosphopantothenoyl-L-cysteine (R04230, EC 6.3.2.51). Catalysed by phosphopantothenate---cysteine ligase (ATP): 126831753.
(3) (R)-4'-Phosphopantothenoyl-L-cysteine => Pantetheine 4'-phosphate. (R)-4'-Phosphopantothenoyl-L-cysteine <=> Pantetheine 4'-phosphate + CO2 (R03269, EC 4.1.1.36). Catalysed by phosphopantothenoylcysteine decarboxylase: 126819064.
(4) Pantetheine 4'-phosphate <=> Dephospho-CoA. ATP + Pantetheine 4'-phosphate <=> Diphosphate + Dephospho-CoA (R03035, EC 2.7.7.3). Catalysed by phosphopantetheine adenylyltransferase / dephospho-CoA kinase: 126807876.
(5) Dephospho-CoA => CoA. ATP + Dephospho-CoA <=> ADP + CoA (R00130, EC 2.7.1.24). Catalysed by phosphopantetheine adenylyltransferase / dephospho-CoA kinase: 126807876.

[Pyrimidine degradation, uracil => beta-alanine, thymine => 3-aminoisobutanoate (module M00046, complete in this genome)]
(1) Uracil <=> 5,6-Dihydrouracil. 5,6-Dihydrouracil + NADP+ <=> Uracil + NADPH + H+ (R00978, EC 1.3.1.2). Catalysed by dihydropyrimidine dehydrogenase (NADP+): 126817545.
(2) 5,6-Dihydrouracil => 3-Ureidopropionate. 5,6-Dihydrouracil + H2O <=> 3-Ureidopropionate (R02269, EC 3.5.2.2). Catalysed by dihydropyrimidinase: 126824807.
(3) 3-Ureidopropionate => beta-Alanine. 3-Ureidopropionate + H2O <=> beta-Alanine + CO2 + Ammonia (R00905, EC 3.5.1.6). Catalysed by beta-ureidopropionase: 126823418.
(4) New starting compound: Thymine => (R)-5,6-Dihydrothymine. (R)-5,6-Dihydrothymine + NADP+ <=> Thymine + NADPH + H+ (R01415, EC 1.3.1.2). Catalysed by dihydropyrimidine dehydrogenase (NADP+): 126817545.
(5) (R)-5,6-Dihydrothymine => (R)-3-Ureidoisobutyrate. (R)-5,6-Dihydrothymine + H2O <=> (R)-3-Ureidoisobutyrate (R03055, EC 3.5.2.2). Catalysed by dihydropyrimidinase: 126824807.
(6) (R)-3-Ureidoisobutyrate => (R)-3-Amino-2-methylpropanoate. (R)-3-Ureidoisobutyrate + H2O <=> (R)-3-Amino-2-methylpropanoate + CO2 + Ammonia (R04666, EC 3.5.1.6). Catalysed by beta-ureidopropionase: 126823418.

[Further reactions]
* L-Valine <=> 3-Methyl-2-oxobutanoic acid. L-Valine + 2-Oxoglutarate <=> 3-Methyl-2-oxobutanoic acid + L-Glutamate (R01214, EC 2.6.1.42). Catalysed by branched-chain amino acid aminotransferase: 126823355.
* L-Aspartate => beta-Alanine. L-Aspartate <=> beta-Alanine + CO2 (R00489, EC 4.1.1.11). Catalysed by sulfinoalanine decarboxylase / aspartate 1-decarboxylase: 126820812.
* Spermine => 3-Aminopropanal. Spermine + Oxygen + H2O <=> Spermidine + 3-Aminopropanal + Hydrogen peroxide (R09076, EC 1.5.3.17). Catalysed by polyamine oxidase: 126821286.
* 3-Aminopropanal => beta-Alanine. 3-Aminopropanal + NAD+ + H2O <=> beta-Alanine + NADH + H+ (R00904, EC 1.2.1.3). Catalysed by aldehyde dehydrogenase (NAD+): 126811899, 126817104, 126823277.
* CoA + Apo-[acyl-carrier protein] => Acyl-carrier protein + Adenosine 3',5'-bisphosphate. CoA + Apo-[acyl-carrier protein] <=> Adenosine 3',5'-bisphosphate + Acyl-carrier protein (R01625, EC 2.7.8.-). Catalysed by 4'-phosphopantetheinyl transferase: 126829825.
* Pantetheine => Pantetheine 4'-phosphate. ATP + Pantetheine <=> ADP + Pantetheine 4'-phosphate (R02971, EC 2.7.1.33). Catalysed by type II pantothenate kinase: 126814774.
* N-((R)-Pantothenoyl)-L-cysteine => (R)-4'-Phosphopantothenoyl-L-cysteine. ATP + N-((R)-Pantothenoyl)-L-cysteine <=> ADP + (R)-4'-Phosphopantothenoyl-L-cysteine (R04391, EC 2.7.1.33). Catalysed by type II pantothenate kinase: 126814774.

[Modules complete in this genome]
* Pyrimidine degradation, uracil => beta-alanine, thymine => 3-aminoisobutanoate (M00046)
* Coenzyme A biosynthesis, pantothenate => CoA (M00120)
